A KEGG organism pathway
Organism: Aspergillus fischeri (Eukaryotes > Fungi > Ascomycetes > Eurotiomycetes)
The steps and any description are KEGG's general ones. This genome's genes are matched to them by orthology.

[Interactions and regulation (reference wiring, genes placed by orthology)]
  NFIA_076050 [KRAS]/NFIA_083490 [KRAS] activates NFIA_078710 [PKA]/NFIA_087380 [PKA].
  NFIA_078710 [PKA]/NFIA_087380 [PKA] indirectly inhibits NFIA_107120 [ULK2] and NFIA_081510 [ATG13] by phosphorylation.
  NFIA_081510 [ATG13] activates NFIA_058310 [ATG9], NFIA_107120 [ULK2] and NFIA_089290 [ATG17].
  NFIA_107120 [ULK2] activates NFIA_058310 [ATG9] and NFIA_059120 [ATG2] by phosphorylation.
  NFIA_059120 [ATG2] activates NFIA_058310 [ATG9] and NFIA_075610 [WIPI1_2].
  NFIA_058310 [ATG9] binds NFIA_010170 [ATG27] and NFIA_065720 [ATG11].
  NFIA_058310 [ATG9] activates NFIA_075610 [WIPI1_2].
  NFIA_089290 [ATG17] activates NFIA_058310 [ATG9].
  NFIA_034910 [RAPTOR] binds NFIA_085670 [MTOR].
  NFIA_016050 [MLST8] binds NFIA_085670 [MTOR].
  The complex of NFIA_107120 [ULK2] + NFIA_034020 [SNF1] + NFIA_017770 [SAK1] activates NFIA_034020 [SNF1] by phosphorylation.
  NFIA_034020 [SNF1] indirectly activates NFIA_107120 [ULK2].
  NFIA_012180 [ACTR2] group (NFIA_012180 [ACTR2], NFIA_075710 [ACTR3], NFIA_066590 [ARPC5], NFIA_048630 [ARPC4], NFIA_040250 [ARPC3], NFIA_052150 [ARPC1A_B], NFIA_021930 [ARPC2]) activates NFIA_065720 [ATG11].
  NFIA_013640 [SPT] group (NFIA_013640 [SPT], NFIA_047460 [SPT], NFIA_058350 [SPT], NFIA_094600 [SPT]) inhibits the complex of NFIA_034910 [RAPTOR] + NFIA_085670 [MTOR] + NFIA_016050 [MLST8].
  The complex of NFIA_034910 [RAPTOR] + NFIA_085670 [MTOR] + NFIA_016050 [MLST8] activates NFIA_018300 [SCH9] by phosphorylation.
  The complex of NFIA_034910 [RAPTOR] + NFIA_085670 [MTOR] + NFIA_016050 [MLST8] inhibits NFIA_081510 [ATG13] by phosphorylation.
  NFIA_018300 [SCH9] inhibits NFIA_102670 [MAPK7] and NFIA_090250 [RIM15].
  NFIA_102670 [MAPK7] inhibits NFIA_078710 [PKA]/NFIA_087380 [PKA] by phosphorylation.
  The complex of NFIA_036370 [EIF2AK4] + NFIA_063860 [EIF2S1] + NFIA_034910 [RAPTOR] + NFIA_085670 [MTOR] + NFIA_016050 [MLST8] inhibits NFIA_036370 [EIF2AK4] by phosphorylation.
  NFIA_036370 [EIF2AK4] activates NFIA_063860 [EIF2S1] by phosphorylation.
  The complex of NFIA_075510 [IGBP1] + NFIA_034910 [RAPTOR] + NFIA_085670 [MTOR] + NFIA_016050 [MLST8] + NFIA_056600 [PPP2C] activates NFIA_075510 [IGBP1] by phosphorylation.
  NFIA_075510 [IGBP1] activates NFIA_056600 [PPP2C].
  NFIA_056600 [PPP2C] indirectly inhibits NFIA_107120 [ULK2] by dephosphorylation.
  NFIA_083280 [TIPRL] inhibits NFIA_075510 [IGBP1].
  NFIA_097940 [BECN] binds NFIA_078610 [PIK3C3].
  NFIA_078610 [PIK3C3] activates 1-Phosphatidyl-D-myo-inositol by phosphorylation.
  NFIA_075810 [IPMK] indirectly inhibits 1-Phosphatidyl-1D-myo-inositol 3-phosphate.
  1-Phosphatidyl-1D-myo-inositol 3-phosphate activates NFIA_075610 [WIPI1_2].
  NFIA_056890 [PIK3R4] activates NFIA_078610 [PIK3C3].
  NFIA_019110 [MTMR6_7_8] activates 1-Phosphatidyl-1D-myo-inositol 3-phosphate by dephosphorylation.
  NFIA_073790 [IP6K] indirectly inhibits 1-Phosphatidyl-1D-myo-inositol 3-phosphate.
  NFIA_083040 [ATG7] activates NFIA_054850 [ATG12] and NFIA_017280 [GABARAP].
  NFIA_052680 [ATG5] binds NFIA_054850 [ATG12].
  The complex of NFIA_054850 [ATG12] + NFIA_052680 [ATG5] indirectly activates NFIA_017280 [GABARAP].
  The complex of NFIA_054850 [ATG12] + NFIA_052680 [ATG5] activates NFIA_079130 [ATG3].
  NFIA_079130 [ATG3] activates NFIA_017280 [GABARAP].
  NFIA_071850 [ATG4] activates NFIA_017280 [GABARAP].
  NFIA_071850 [ATG4] inhibits the complex of Phosphatidylethanolamine + NFIA_017280 [GABARAP].

[Genes]
  NFIA_076050: RAS small monomeric GTPase RasA [K07827]
  NFIA_083490: Ras small monomeric GTPase RasB [K07827]
  NFIA_078710: cAMP-dependent protein kinase catalytic subunit, putative [K04345; EC 2.7.11.11]
  NFIA_087380: cAMP-dependent protein kinase catalytic subunit PkaC1 [K04345; EC 2.7.11.11]
  NFIA_017770: serine/threonine protein kinase, putative [K21157; EC 2.7.11.1]
  NFIA_034020: serine/threonine protein kinase (Snf1p), putative [K12761; EC 2.7.11.1]
  NFIA_107120: serine/threonine protein kinase (Pdd7p), putative [K08269; EC 2.7.11.1]
  NFIA_081510: autophagy protein Atg13, putative [K08331]
  NFIA_089290: kinase activator (Atg17), putative [K08329]
  NFIA_058310: autophagy protein Apg9, putative [K17907]
  NFIA_059120: autophagy regulatory protein Atg2, putative [K17906]
  NFIA_075610: protein-vacuolar targeting protein Atg18, putative [K17908]
  NFIA_010170: autophagy protein Atg27, putative [K21141]
  NFIA_065720: Taz1-interacting factor 1 (TAF1), putative [K08330]
  NFIA_012180: Arp2/3 complex subunit (Arp2), putative [K17260]
  NFIA_075710: Arp2/3 complex subunit (Arp3), putative [K18584]
  NFIA_052150: actin-related protein 2/3 complex subunit 1A, putative [K05757]
  NFIA_021930: ARP2/3 complex 34 kDa subunit, putative [K05758]
  NFIA_040250: ARP2/3 complex subunit Arc18, putative [K05756]
  NFIA_048630: arp2/3 complex 20 kD subunit [K05755]
  NFIA_066590: Arp2/3 complex subunit Arc16, putative [K05754]
  NFIA_018300: cAMP-dependent protein kinase, putative [K19800; EC 2.7.11.1]
  NFIA_102670: MAP kinase MpkA [K04464; EC 2.7.11.24]
  NFIA_013640: serine palmitoyltransferase 2, putative [K00654; EC 2.3.1.50]
  NFIA_047460: serine palmitoyltransferase [K00654; EC 2.3.1.50]
  NFIA_058350: serine palmitoyl CoA transferase subunit LcbA [K00654; EC 2.3.1.50]
  NFIA_094600: aminotransferase, putative [K00654; EC 2.3.1.50]
  NFIA_034910: meiotic regulator-interacting protein, putative [K07204]
  NFIA_085670: TOR pathway phosphatidylinositol 3-kinase TorA, putative [K07203; EC 2.7.11.1]
  NFIA_016050: protein transport protein (LST8), putative [K08266]
  NFIA_075510: TOR signalling pathway regulator (TapA), putative [K17606]
  NFIA_056600: protein phosphatase 2a [K04382; EC 3.1.3.16]
  NFIA_083280: TOR signalling pathway protein TipA, putative [K17607]
  NFIA_090250: serine threonine protein kinase, putative [K12767; EC 2.7.11.36]
  NFIA_036370: protein kinase (Gcn2), putative [K16196; EC 2.7.11.1]
  NFIA_063860: translation initiation factor 2 alpha subunit, putative [K03237]
  NFIA_037990: cdk5 [K06655; EC 2.7.11.22]
  NFIA_048230: G1/S-specific cyclin Pcl5, putative [K21197]
  NFIA_017280: autophagic death protein Aut7/IDI-7, putative [K08341]
  NFIA_097940: autophagy protein Apg6, putative [K08334]
  NFIA_056890: protein kinase (VPS15), putative [K08333; EC 2.7.11.1]
  NFIA_078610: phosphoinositide 3-kinase, putative [K00914; EC 2.7.1.137]
  NFIA_075810: arginine metabolism regulation protein iii [K00915; EC 2.7.1.140, 2.7.1.151]
  NFIA_073790: inositol hexaphosphate kinase KCS1, putative [K07756; EC 2.7.4.21]
  NFIA_019110: protein phosphatase [K18083; EC 3.1.3.64, 3.1.3.95]
  NFIA_054850: autophagy protein Apg12, putative [K08336]
  NFIA_083040: autophagy ubiquitin-activating enzyme ApgG, putative [K08337]
  NFIA_052680: autophagy protein Apg5, putative [K08339]
  NFIA_079130: autophagocytosis protein Aut1, putative [K08343]
  NFIA_071850: peptidase family C54 protein [K08342; EC 3.4.22.-]
  NFIA_035010: SNARE complex subunit (Vam7), putative [K08502]
  NFIA_105380: vesicle transport v-snare protein vti1homolog, putative [K08493]
  NFIA_106480: SNARE protein Ykt6, putative [K08516]
  NFIA_064790: vesicular fusion ATPase, putative [K06027; EC 3.6.4.6]
  NFIA_088050: vesicular-fusion protein sec17 [K15296]
  NFIA_075160: Rab small monomeric GTPase Rab7, putative [K07897; EC 3.6.5.2]
  NFIA_081730: SAND protein protein [K20195]
  NFIA_056190: vacuolar protein sorting protein (VPS11), putative [K20179]
  NFIA_073440: vacuolar protein sorting vps16, putative [K20180]
  NFIA_036680: vacuolar protein sorting protein DigA [K20181]
  NFIA_088930: vacuolar sorting protein, putative [K20182]
  NFIA_011150: TGF beta receptor associated protein 1, putative [K20177]
  NFIA_019470: Golgi complex component (Vps8), putative [K20178]
  NFIA_027030: vacuolar morphogenesis protein AvaB, putative [K20183]
  NFIA_066070: vacuolar assembly protein, putative [K20184]
  NFIA_051410: vacuolar protein sorting-associated protein VpsB [K12479]
  NFIA_065900: aspartic endopeptidase Pep2 [K01381; EC 3.4.23.25]
  NFIA_086220: autophagy related lipase Atg15, putative [K17900; EC 3.1.1.3]
  NFIA_082950: conserved hypothetical protein [K06902]
  NFIA_090600: MFS transporter family protein, putative [K06902]
  NFIA_032480: amino acid transporter, putative [K14209]
  NFIA_108410: amino acid transporter, putative [K14209]

The pathway described above: Autophagy - yeast - Aspergillus fischeri
KEGG pathway nfi04138
Class: Cellular Processes > Transport and catabolism
